Porphyrin metabolism - Arthrobacter sulfonylureivorans
KEGG pathway asuf00860
Organism: Arthrobacter sulfonylureivorans (Prokaryotes > Bacteria > Actinomycetota > Arthrobacter)
The steps and any description are KEGG's general ones. This genome's genes are matched to them by orthology.
Class: Metabolism > Metabolism of cofactors and vitamins

[Heme biosynthesis, plants and bacteria, glutamate => heme (module M00121, partly present)]
1) L-Glutamate => L-Glutamyl-tRNA(Glu). tRNA(Glu) + L-Glutamate + ATP <=> L-Glutamyl-tRNA(Glu) + Diphosphate + AMP (R05578, EC 6.1.1.17). Catalysed by glutamyl-tRNA synthetase: gluQRS (MNQ99_02000), gltX (MNQ99_08315).
2) L-Glutamyl-tRNA(Glu) => (S)-4-Amino-5-oxopentanoate. L-Glutamyl-tRNA(Glu) + NADPH + H+ <=> (S)-4-Amino-5-oxopentanoate + tRNA(Glu) + NADP+ (R04109, EC 1.2.1.70). Catalysed by glutamyl-tRNA reductase: MNQ99_06590.
3) (S)-4-Amino-5-oxopentanoate => 5-Aminolevulinate. 5-Aminolevulinate <=> (S)-4-Amino-5-oxopentanoate (R02272, EC 5.4.3.8). Catalysed by glutamate-1-semialdehyde 2,1-aminomutase: MNQ99_03690, MNQ99_06100, hemL (MNQ99_06630).
4) 5-Aminolevulinate => Porphobilinogen. 2 5-Aminolevulinate <=> Porphobilinogen + 2 H2O (R00036, EC 4.2.1.24). Catalysed by porphobilinogen synthase: hemB (MNQ99_06625).
5) Porphobilinogen => Hydroxymethylbilane. 4 Porphobilinogen + H2O <=> Hydroxymethylbilane + 4 Ammonia (R00084, EC 2.5.1.61). Catalysed by hydroxymethylbilane synthase: hemC (MNQ99_06615).
6) Hydroxymethylbilane => Uroporphyrinogen III. Hydroxymethylbilane <=> Uroporphyrinogen III + H2O (R03165, EC 4.2.1.75). Catalysed by uroporphyrinogen III methyltransferase / synthase: MNQ99_06620.
7) Uroporphyrinogen III => Coproporphyrinogen III. Uroporphyrinogen III <=> Coproporphyrinogen III + 4 CO2 (R03197, EC 4.1.1.37). Catalysed by uroporphyrinogen decarboxylase: hemE (MNQ99_06595).
8) Coproporphyrinogen III => Protoporphyrinogen IX. Reaction R03220 or R06895. No gene is listed for this step.
9) Protoporphyrinogen IX => Protoporphyrin. Protoporphyrinogen IX + 3 Oxygen <=> Protoporphyrin + 3 Hydrogen peroxide (R03222, EC 1.3.3.4). Catalysed by protoporphyrinogen/coproporphyrinogen III oxidase: hemG (MNQ99_06600). Alternatively: Protoporphyrinogen IX + 3 Quinone <=> Protoporphyrin + 3 Hydroquinone (R09489, EC 1.3.5.3). Catalysed by menaquinone-dependent protoporphyrinogen oxidase: MNQ99_15155.
10) Protoporphyrin => Heme. Protoporphyrin + Fe2+ <=> Heme + 2 H+ (R00310, EC 4.98.1.1). Catalysed by protoporphyrin/coproporphyrin ferrochelatase: MNQ99_06610.

[Heme biosynthesis, bacteria, glutamyl-tRNA => coproporphyrin III => heme (module M00926, partly present)]
1) L-Glutamyl-tRNA(Glu) => (S)-4-Amino-5-oxopentanoate. Reaction R04109 (MNQ99_06590), as in step 2 of module M00121.
2) (S)-4-Amino-5-oxopentanoate => 5-Aminolevulinate. Reaction R02272 (MNQ99_03690, MNQ99_06100, hemL), as in step 3 of module M00121.
3) 5-Aminolevulinate => Porphobilinogen. Reaction R00036 (hemB), as in step 4 of module M00121.
4) Porphobilinogen => Hydroxymethylbilane. Reaction R00084 (hemC), as in step 5 of module M00121.
5) Hydroxymethylbilane => Uroporphyrinogen III. Reaction R03165 (MNQ99_06620), as in step 6 of module M00121.
6) Uroporphyrinogen III => Coproporphyrinogen III. Reaction R03197 (hemE), as in step 7 of module M00121.
7) Coproporphyrinogen III => Coproporphyrin III. Coproporphyrinogen III + 3 Oxygen <=> Coproporphyrin III + 3 Hydrogen peroxide (R04178, EC 1.3.3.15). Catalysed by protoporphyrinogen/coproporphyrinogen III oxidase: hemG.
8) Coproporphyrin III => Fe-coproporphyrin III. Fe-coproporphyrin III + 2 H+ <=> Coproporphyrin III + Fe2+ (R11329, EC 4.99.1.9). Catalysed by protoporphyrin/coproporphyrin ferrochelatase: MNQ99_06610.
9) Fe-coproporphyrin III => Heme. Reaction R11522. No gene is listed for this step.

[Further reactions]
  Uroporphyrinogen III => Precorrin 2. 2 S-Adenosyl-L-methionine + Uroporphyrinogen III <=> 2 S-Adenosyl-L-homocysteine + Precorrin 2 (R03194, EC 2.1.1.107). Catalysed by uroporphyrinogen III methyltransferase / synthase: MNQ99_06620.
  Cob(II)yrinate a,c diamide => Adenosyl cobyrinate a,c diamide. 2 ATP + 2 Cob(II)yrinate a,c diamide + [Reduced NADPH---hemoprotein reductase] <=> 2 Triphosphate + 2 Adenosyl cobyrinate a,c diamide + [Oxidized NADPH---hemoprotein reductase] (R12184, EC 2.5.1.17). Catalysed by cob(I)alamin adenosyltransferase: MNQ99_02525.
  Cob(I)yrinate a,c diamide => Adenosyl cobyrinate a,c diamide. Cob(I)yrinate a,c diamide + ATP <=> Adenosyl cobyrinate a,c diamide + Triphosphate (R05220, EC 2.5.1.17). Catalysed by cob(I)alamin adenosyltransferase: MNQ99_02525.
  Uroporphyrinogen I => Coproporphyrinogen I. Uroporphyrinogen I <=> Coproporphyrinogen I + 4 CO2 (R04972, EC 4.1.1.37). Catalysed by uroporphyrinogen decarboxylase: hemE.
  Heme => Heme O. Heme + H2O + trans,trans-Farnesyl diphosphate <=> Heme O + Diphosphate (R07411, EC 2.5.1.141). Catalysed by heme o synthase: MNQ99_10940.
  Heme O => Heme A. Heme O + H2O + 2 Acceptor <=> Heme A + 2 Reduced acceptor (R07412, EC 1.17.99.9). Catalysed by heme a synthase: MNQ99_10920.
  Cob(I)alamin => Cobamide coenzyme. ATP + Cob(I)alamin <=> Triphosphate + Cobamide coenzyme (R01492, EC 2.5.1.17). Catalysed by cob(I)alamin adenosyltransferase: MNQ99_02525.
  Cobinamide => Adenosyl cobinamide. ATP + Cobinamide <=> Triphosphate + Adenosyl cobinamide (R07268, EC 2.5.1.17). Catalysed by cob(I)alamin adenosyltransferase: MNQ99_02525.
